A KEGG organism pathway
Organism: Diospyros lotus (date-plum) (Eukaryotes > Plants > Eudicots > Ebony family)
Projected from a reference pathway through KEGG orthologs, so not all of it need apply to this organism.
Only part of this genome's gene assignments is listed here.

Reactions:
  10-Formyltetrahydrofolate <=> Tetrahydrofolate. Tetrahydrofolate + Formate + ATP <=> ADP + Orthophosphate + 10-Formyltetrahydrofolate (R00943, EC 6.3.4.3). Catalysed by formate--tetrahydrofolate ligase: 127798161.
  Betaine aldehyde => Betaine. Betaine aldehyde + NAD+ + H2O <=> Betaine + NADH + 2 H+ (R02565, EC 1.2.1.8). Catalysed by aldehyde dehydrogenase family 7 member A1: 127795508.
  Betaine aldehyde => Betaine. Betaine aldehyde + NADP+ + H2O <=> Betaine + NADPH + 2 H+ (R02566, EC 1.2.1.8). Catalysed by aldehyde dehydrogenase family 7 member A1: 127795508.
  Tetrahydrofolate <=> 5,10-Methylenetetrahydrofolate. [Protein]-S8-aminomethyldihydrolipoyllysine + Tetrahydrofolate <=> Dihydrolipoylprotein + 5,10-Methylenetetrahydrofolate + Ammonia (R04125, EC 2.1.2.10). Catalysed by glycine cleavage system T protein (aminomethyltransferase): 127795611.
  5,10-Methylenetetrahydrofolate => 5-Methyltetrahydrofolate. 5-Methyltetrahydrofolate + NAD+ <=> 5,10-Methylenetetrahydrofolate + NADH + H+ (R07168, EC 1.5.1.54). Catalysed by methylenetetrahydrofolate reductase (NADH): 127788618.
  5,10-Methenyltetrahydrofolate => Folinic acid. Folinic acid <=> 5,10-Methenyltetrahydrofolate + H2O (R02300, EC 2.1.2.10). Catalysed by glycine cleavage system T protein (aminomethyltransferase): 127795611.
  5,10-Methenyltetrahydrofolate => Tetrahydrofolate. 5'-Phosphoribosylglycinamide + 5,10-Methenyltetrahydrofolate + H2O <=> 5'-Phosphoribosyl-N-formylglycinamide + Tetrahydrofolate (R04326, EC 2.1.2.2). Catalysed by phosphoribosylglycinamide formyltransferase: 127795561.
  10-Formyltetrahydrofolate => Tetrahydrofolate. 10-Formyltetrahydrofolate + H2O <=> Formate + Tetrahydrofolate (R00944, EC 3.5.1.10). Catalysed by formyltetrahydrofolate deformylase: 127812689.
  10-Formyltetrahydrofolate <=> Tetrahydrofolate. 10-Formyltetrahydrofolate + 5'-Phosphoribosylglycinamide <=> Tetrahydrofolate + 5'-Phosphoribosyl-N-formylglycinamide (R04325, EC 2.1.2.2). Catalysed by phosphoribosylglycinamide formyltransferase: 127795561.
  10-Formyltetrahydrofolate <=> Tetrahydrofolate. 10-Formyltetrahydrofolate + 1-(5'-Phosphoribosyl)-5-amino-4-imidazolecarboxamide <=> Tetrahydrofolate + 1-(5'-Phosphoribosyl)-5-formamido-4-imidazolecarboxamide (R04560, EC 2.1.2.3). Catalysed by phosphoribosylaminoimidazolecarboxamide formyltransferase / IMP cyclohydrolase: 127795862.

Other genes on the map:
  127813083: glycine cleavage system P protein (glycine dehydrogenase) [K00281; EC 1.4.4.2]
  127802663: dihydrolipoyl dehydrogenase 2, chloroplastic-like isoform X1 [K00382; EC 1.8.1.4]

Name of this pathway: One carbon pool by folate - Diospyros lotus (date-plum)
KEGG pathway dlt00670
Class: Metabolism > Metabolism of cofactors and vitamins

Modules complete in this genome:
  Glycine cleavage system (M00621)
